MapMan bin: transport > metal;cell
Species: Chlamydomonas reinhardtii
Database: MapMan bin assignment (MapMan 3, JGI v5.5)
Parent bin: transport
Child terms with annotated genes: transport > metal;cell > organisation (1)

transport > metal;cell > organisation (1):
- CHLRE_02g101150v5 (uncharacterized protein)
